A KEGG organism pathway
Organism: Mesomycoplasma conjunctivae (Prokaryotes > Bacteria > Mycoplasmatota > Mesomycoplasma)
Genes are placed on KEGG's reference pathway by orthology. The organism may not use every step.
Only part of this genome's gene assignments is listed here.

## Reactions
Thiamin monophosphate => Thiamine. Thiamin monophosphate + H2O <=> Thiamine + Orthophosphate (R02135, EC 3.1.3.100). Catalysed by ribosome biogenesis GTPase / thiamine phosphate phosphatase: rsgA (MCJ_006300).
Thiamin diphosphate => Thiamin monophosphate. Thiamin diphosphate + H2O <=> Thiamin monophosphate + Orthophosphate (R00615, EC 3.6.1.-). Catalysed by ribosome biogenesis GTPase / thiamine phosphate phosphatase: rsgA.
Thiamin diphosphate => Thiamin triphosphate. Thiamin diphosphate + ADP <=> Thiamin triphosphate + AMP (R11319, EC 2.7.4.3). Catalysed by adenylate kinase: adk (MCJ_001500).

The pathway described above: Thiamine metabolism - Mesomycoplasma conjunctivae
KEGG pathway mco00730
Class: Metabolism > Metabolism of cofactors and vitamins
